A KEGG organism pathway
Organism: Serinicoccus hydrothermalis (Prokaryotes > Bacteria > Actinomycetota > Serinicoccus)
Derived from the reference map by orthology, which does not show that the pathway is active here.

Reaction sequence 1 (genes listed for only part of it)
1. L-Aspartate => 4-Phospho-L-aspartate. ATP + L-Aspartate <=> ADP + 4-Phospho-L-aspartate (R00480, EC 2.7.2.4). Catalysed by aspartate kinase: SGUI_3155.
2. 4-Phospho-L-aspartate => L-Aspartate 4-semialdehyde. L-Aspartate 4-semialdehyde + Orthophosphate + NADP+ <=> 4-Phospho-L-aspartate + NADPH + H+ (R02291, EC 1.2.1.11). Catalysed by aspartate-semialdehyde dehydrogenase: SGUI_3154.
3. L-Aspartate 4-semialdehyde <=> L-Homoserine. L-Homoserine + NAD+ <=> L-Aspartate 4-semialdehyde + NADH + H+ (R01773, EC 1.1.1.3). Catalysed by homoserine dehydrogenase: SGUI_1265. Alternatively: L-Homoserine + NADP+ <=> L-Aspartate 4-semialdehyde + NADPH + H+ (R01775, EC 1.1.1.3). Catalysed by homoserine dehydrogenase: SGUI_1265.
4. L-Homoserine <=> O-Succinyl-L-homoserine. Succinyl-CoA + L-Homoserine <=> CoA + O-Succinyl-L-homoserine (R01777, EC 2.3.1.46). Catalysed by homoserine O-acetyltransferase/O-succinyltransferase: SGUI_0651, SGUI_2539.
5. O-Succinyl-L-homoserine => L-Cystathionine. O-Succinyl-L-homoserine + L-Cysteine <=> L-Cystathionine + Succinate (R03260, EC 2.5.1.48). Catalysed by cystathionine gamma-synthase: SGUI_2292.
6. From the product of step 3: L-Homoserine => O-Phospho-L-homoserine. ATP + L-Homoserine <=> ADP + O-Phospho-L-homoserine (R01771, EC 2.7.1.39). Catalysed by homoserine kinase: SGUI_1167.
7. O-Phospho-L-homoserine => L-Cystathionine. Reaction R13363. No gene is listed for this step.
8. L-Cystathionine => L-Homocysteine. L-Cystathionine + H2O <=> L-Homocysteine + Ammonia + Pyruvate (R01286, EC 4.4.1.13). Catalysed by cysteine-S-conjugate beta-lyase: SGUI_2175.
9. L-Homocysteine => L-Methionine. 5-Methyltetrahydrofolate + L-Homocysteine <=> Tetrahydrofolate + L-Methionine (R00946, EC 2.1.1.13). Catalysed by 5-methyltetrahydrofolate--homocysteine methyltransferase: SGUI_2588.

Reaction sequence 2
1. L-Serine <=> O-Acetyl-L-serine. L-Serine + Acetyl-CoA <=> O-Acetyl-L-serine + CoA (R00586, EC 2.3.1.30). Catalysed by serine O-acetyltransferase: SGUI_2489.
2. O-Acetyl-L-serine + Hydrogen sulfide => L-Cysteine. O-Acetyl-L-serine + Hydrogen sulfide <=> L-Cysteine + Acetate (R00897, EC 2.5.1.47). Catalysed by cysteine synthase: SGUI_2488.

Reaction sequence 3 (genes listed for only part of it)
1. L-Methionine => S-Adenosyl-L-methionine. Orthophosphate + Diphosphate + S-Adenosyl-L-methionine <=> ATP + L-Methionine + H2O (R00177, EC 2.5.1.6). Catalysed by S-adenosylmethionine synthetase: SGUI_0201.
2. S-Adenosyl-L-methionine => S-Adenosyl-L-homocysteine. Reaction R04858. No gene is listed for this step.
3. S-Adenosyl-L-homocysteine => L-Homocysteine. S-Adenosyl-L-homocysteine + H2O <=> Adenosine + L-Homocysteine (R00192, EC 3.13.2.1). Catalysed by adenosylhomocysteinase: SGUI_1020.
4. L-Serine + L-Homocysteine => L-Cystathionine. Reaction R01290. No gene is listed for this step.

Further reactions
  5'-Methylthioadenosine => 5-Methylthio-D-ribose. 5'-Methylthioadenosine + H2O <=> Adenine + 5-Methylthio-D-ribose (R01401, EC 3.2.2.9). Catalysed by adenosylhomocysteine nucleosidase: SGUI_0610.
  5'-Methylthioadenosine => S-Methyl-5-thio-D-ribose 1-phosphate. 5'-Methylthioadenosine + Orthophosphate <=> Adenine + S-Methyl-5-thio-D-ribose 1-phosphate (R01402, EC 2.4.2.28). Catalysed by purine-nucleoside/S-methyl-5'-thioadenosine phosphorylase / adenosine deaminase: SGUI_0874.
  S-Adenosyl-L-homocysteine => S-Ribosyl-L-homocysteine. S-Adenosyl-L-homocysteine + H2O <=> S-Ribosyl-L-homocysteine + Adenine (R00194, EC 3.2.2.9). Catalysed by adenosylhomocysteine nucleosidase: SGUI_0610.
  L-Methionine => Methanethiol. L-Methionine + H2O <=> Methanethiol + Ammonia + 2-Oxobutanoate (R00654, EC 4.4.1.11). Catalysed by methionine-gamma-lyase: SGUI_1485.
  Methanethiol => L-Methionine. O-Acetyl-L-homoserine + Methanethiol <=> L-Methionine + Acetate (R00651, EC 2.5.1.49). Catalysed by O-acetylhomoserine (thiol)-lyase: SGUI_2540.
  L-Homocysteine => L-Methionine. Betaine + L-Homocysteine <=> N,N-Dimethylglycine + L-Methionine (R02821, EC 2.1.1.5). Catalysed by betaine-homocysteine S-methyltransferase: SGUI_2075.
  L-Homoserine => O-Acetyl-L-homoserine. Acetyl-CoA + L-Homoserine <=> CoA + O-Acetyl-L-homoserine (R01776, EC 2.3.1.31). Catalysed by homoserine O-acetyltransferase/O-succinyltransferase: SGUI_0651, SGUI_2539.
  O-Acetyl-L-homoserine => L-Homocysteine. O-Acetyl-L-homoserine + Hydrogen sulfide <=> L-Homocysteine + Acetate (R01287, EC 2.5.1.49). Catalysed by O-acetylhomoserine (thiol)-lyase: SGUI_2540.
  O-Acetyl-L-homoserine => L-Homocysteine. O-Acetyl-L-homoserine + Thiosulfate + Thioredoxin + H+ <=> L-Homocysteine + Sulfite + Thioredoxin disulfide + Acetate (R02026). Catalysed by cystathionine gamma-synthase: SGUI_2292; O-acetylhomoserine (thiol)-lyase: SGUI_2540.
  O-Acetyl-L-homoserine => L-Cystathionine. O-Acetyl-L-homoserine + L-Cysteine <=> L-Cystathionine + Acetate (R03217, EC 2.5.1.48). Catalysed by cystathionine gamma-synthase: SGUI_2292.
  O-Succinyl-L-homoserine => 2-Oxobutanoate. O-Succinyl-L-homoserine + H2O <=> 2-Oxobutanoate + Succinate + Ammonia (R00999, EC 2.5.1.48). Catalysed by cystathionine gamma-synthase: SGUI_2292.
  2-Oxobutanoate <=> (S)-2-Aminobutanoate. (S)-2-Aminobutanoate + 2-Oxoglutarate <=> 2-Oxobutanoate + L-Glutamate (R10991, EC 2.6.1.42). Catalysed by branched-chain amino acid aminotransferase: SGUI_0467, SGUI_1190, SGUI_1579.
  O-Succinyl-L-homoserine => L-Homocysteine. O-Succinyl-L-homoserine + Hydrogen sulfide <=> L-Homocysteine + Succinate (R01288, EC 2.5.1.48, 2.5.1.-). Catalysed by cystathionine gamma-synthase: SGUI_2292; O-succinylhomoserine sulfhydrylase: SGUI_2433.
  L-Cysteine <=> Pyruvate. L-Cysteine + H2O <=> Hydrogen sulfide + Pyruvate + Ammonia (R00782, EC 4.4.1.13). Catalysed by cysteine-S-conjugate beta-lyase: SGUI_2175.
  3-Sulfino-L-alanine => 3-Sulfinylpyruvate. 3-Sulfino-L-alanine + 2-Oxoglutarate <=> 3-Sulfinylpyruvate + L-Glutamate (R02619, EC 2.6.1.1). Catalysed by aspartate aminotransferase: SGUI_2496, SGUI_2882.
  Mercaptopyruvate => Pyruvate. Mercaptopyruvate + Thioredoxin <=> Hydrogen sulfide + Pyruvate + Thioredoxin disulfide (R03105, EC 2.8.1.2). Catalysed by thiosulfate/3-mercaptopyruvate sulfurtransferase: SGUI_0090, SGUI_0417.
  L-Cysteine <=> Mercaptopyruvate. L-Cysteine + 2-Oxoglutarate <=> Mercaptopyruvate + Glutamate (R00896, EC 2.6.1.1). Catalysed by aspartate aminotransferase: SGUI_2496, SGUI_2882.
  L-Cysteate <=> 3-Sulfopyruvate. L-Cysteate + 2-Oxoglutarate <=> 3-Sulfopyruvate + L-Glutamate (R02433, EC 2.6.1.1). Catalysed by aspartate aminotransferase: SGUI_2496, SGUI_2882.
  L-Cystine => Thiocysteine. L-Cystine + H2O <=> Pyruvate + Ammonia + Thiocysteine (R02408, EC 4.4.1.13). Catalysed by cysteine-S-conjugate beta-lyase: SGUI_2175.
  O-Phospho-L-serine <=> 3-Phosphonooxypyruvate. O-Phospho-L-serine + 2-Oxoglutarate <=> 3-Phosphonooxypyruvate + L-Glutamate (R04173, EC 2.6.1.52). Catalysed by phosphoserine aminotransferase: SGUI_0034.
  3-Phosphonooxypyruvate <=> 3-Phospho-D-glycerate. 3-Phospho-D-glycerate + NAD+ <=> 3-Phosphonooxypyruvate + NADH + H+ (R01513, EC 1.1.1.95). Catalysed by D-3-phosphoglycerate dehydrogenase / 2-oxoglutarate reductase: SGUI_0033.
  O-Phospho-L-serine => L-Cysteine. O-Phospho-L-serine + Hydrogen sulfide <=> L-Cysteine + Orthophosphate (R07274, EC 2.5.1.47). Catalysed by cysteine synthase: SGUI_2488.
  1-Aminocyclopropane-1-carboxylate => 2-Oxobutanoate. 1-Aminocyclopropane-1-carboxylate + H2O <=> 2-Oxobutanoate + Ammonia (R00997, EC 3.5.99.7). Catalysed by 1-aminocyclopropane-1-carboxylate deaminase: SGUI_0611.
  O-Acetyl-L-serine => S-Sulfo-L-cysteine. O-Acetyl-L-serine + Thiosulfate <=> S-Sulfo-L-cysteine + Acetate (R03132, EC 2.5.1.144). Catalysed by S-sulfo-L-cysteine synthase (O-acetyl-L-serine-dependent): SGUI_1616.
  (2R)-3-Sulfolactate <=> 3-Sulfopyruvate. (2R)-3-Sulfolactate + NAD+ <=> 3-Sulfopyruvate + NADH + H+ (R07136, EC 1.1.1.37). Catalysed by malate dehydrogenase: SGUI_3084.

Name of this pathway: Cysteine and methionine metabolism - Serinicoccus hydrothermalis
KEGG pathway serj00270
Class: Metabolism > Amino acid metabolism

Cysteine and methionine are sulfur-containing amino acids. Cysteine is synthesized from serine through different pathways in different organism groups. In bacteria and plants, cysteine is converted from serine (via acetylserine) by transfer of hydrogen sulfide. In animals, methionine-derived homocysteine is used as sulfur source and its condensation product with serine (cystathionine) is converted to cysteine. Cysteine is metabolized to pyruvate in multiple routes. Methionine is an essential amino acid, which animals cannot synthesize. In bacteria and plants, methionine is synthesized from aspartate. S-Adenosylmethionine (SAM), synthesized from methionine and ATP, is a methyl group donor in many important transfer reactions including DNA methylation for regulation of gene expression. SAM may also be used to regenerate methionine in the methionine salvage pathway.

Modules complete in this genome
  Cysteine biosynthesis, serine => cysteine (M00021)
  Methionine biosynthesis, aspartate => homoserine => methionine (M00017)
